Organism: Cervus elaphus hippelaphus. Proteins placed by automatic annotation (unreviewed entries).

Member: alpha-1,3-mannosyl-glycoprotein 2-beta-N-acetylglucosaminyltransferase (EC 2.4.1.101). Genes: Celaphus_00003499 (A0A212D233)
  N(4)-(alpha-D-Man-(1->3)-[alpha-D-Man-(1->3)-[alpha-D-Man-(1->6)]-alpha-D-Man-(1->6)]-beta-D-Man-(1->4)-beta-D-GlcNAc-(1->4)-beta-D-GlcNAc)-L-asparaginyl-[protein] (N-glucan mannose isomer 5A1,2) + UDP-N-acetyl-alpha-D-glucosamine = N(4)-{beta-D-GlcNAc-(1->2)-alpha-D-Man-(1->3)-[alpha-D-Man-(1->3)-[alpha-D-Man-(1->6)]-alpha-D-Man-(1->6)]-beta-D-Man-(1->4)-beta-D-GlcNAc-(1->4)-beta-D-GlcNAc}-L-asparaginyl-[protein] + UDP + H(+) [RHEA:11456]
Member: UDP-N-acetylglucosamine--dolichyl-phosphate N-acetylglucosaminephosphotransferase (EC 2.7.8.15). Genes: Celaphus_00008995 (A0A212DIP6)
  a di-trans,poly-cis-dolichyl phosphate + UDP-N-acetyl-alpha-D-glucosamine = an N-acetyl-alpha-D-glucosaminyl-diphospho-di-trans,poly-cis-dolichol + UMP [RHEA:13289]
Member: dolichyldiphosphatase (EC 3.6.1.43). Genes: Celaphus_00005161 (A0A212CXM9)
  a di-trans,poly-cis-dolichyl diphosphate + H2O = a di-trans,poly-cis-dolichyl phosphate + phosphate + H(+) [RHEA:14385]
Member: xylosylprotein 4-beta-galactosyltransferase (EC 2.4.1.133). Genes: Celaphus_00003490 (A0A212D0E3)
  3-O-(beta-D-xylosyl)-L-seryl-[protein] + UDP-alpha-D-galactose = 3-O-(beta-D-galactosyl-(1->4)-beta-D-xylosyl)-L-seryl-[protein] + UDP + H(+) [RHEA:15297]
Member: N-acetylgalactosaminide beta-1,3-galactosyltransferase (EC 2.4.1.122). Genes: Celaphus_00011888 (A0A212CJZ5)
  an N-acetyl-alpha-D-galactosaminyl derivative + UDP-alpha-D-galactose = a beta-D-galactosyl-(1->3)-N-acetyl-alpha-D-galactosaminyl derivative + UDP + H(+) [RHEA:15621]
  a 3-O-[N-acetyl-alpha-D-galactosaminyl]-L-seryl-[protein] + UDP-alpha-D-galactose = a 3-O-[beta-D-galactosyl-(1->3)-N-acetyl-alpha-D-galactosaminyl]-L-seryl-[protein] + UDP + H(+) [RHEA:56200]
  a 3-O-[N-acetyl-alpha-D-galactosaminyl]-L-threonyl-[protein] + UDP-alpha-D-galactose = a 3-O-[beta-D-galactosyl-(1->3)-N-acetyl-alpha-D-galactosaminyl]-L-threonyl-[protein] + UDP + H(+) [RHEA:56196]
Member: alpha-1,6-mannosyl-glycoprotein 6-beta-N-acetylglucosaminyltransferase (EC 2.4.1.155). Genes: Celaphus_00001589 (A0A212D8U0)
  N(4)-{beta-D-GlcNAc-(1->2)-[beta-D-GlcNAc-(1->4)]-alpha-D-Man-(1->3)-[beta-D-GlcNAc-(1->2)-alpha-D-Man-(1->6)]-beta-D-Man-(1->4)-beta-D-GlcNAc-(1->4)-beta-D-GlcNAc}-L-asparaginyl-[protein] + UDP-N-acetyl-alpha-D-glucosamine = N(4)-{beta-D-GlcNAc-(1->2)-[beta-D-GlcNAc-(1->4)]-alpha-D-Man-(1->3)-[beta-D-GlcNAc-(1->2)-[beta-D-GlcNAc-(1->6)]-alpha-D-Man-(1->6)]-beta-D-Man-(1->4)-beta-D-GlcNAc-(1->4)-beta-D-GlcNAc}-L-asparaginyl-[protein] + UDP + H(+) [RHEA:16921]
Member: N-acetyllactosamine synthase (EC 2.4.1.90); beta-N-acetylglucosaminylglycopeptide beta-1,4-galactosyltransferase (EC 2.4.1.38). Genes: Celaphus_00012742 (A0A212CIQ9)
  N-acetyl-D-glucosamine + UDP-alpha-D-galactose = beta-D-galactosyl-(1->4)-N-acetyl-D-glucosamine + UDP + H(+) [RHEA:17745]
  an N-acetyl-beta-D-glucosaminyl derivative + UDP-alpha-D-galactose = a beta-D-galactosyl-(1->4)-N-acetyl-beta-D-glucosaminyl derivative + UDP + H(+) [RHEA:22932]
  a neolactoside IV(3)-beta-GlcNAc-nLc4Cer + UDP-alpha-D-galactose = a neolactoside nLc6Cer + UDP + H(+) [RHEA:62548]
  a beta-D-glucosylceramide + UDP-alpha-D-galactose = a beta-D-galactosyl-(1->4)-beta-D-glucosyl-(1<->1)-ceramide + UDP + H(+) [RHEA:62552]
Member: N-acetyllactosamine synthase (EC 2.4.1.90); neolactotriaosylceramide beta-1,4-galactosyltransferase (EC 2.4.1.275); beta-N-acetylglucosaminylglycopeptide beta-1,4-galactosyltransferase (EC 2.4.1.38). Genes: Celaphus_00001786 (A0A212CH33)
  N-acetyl-D-glucosamine + UDP-alpha-D-galactose = beta-D-galactosyl-(1->4)-N-acetyl-D-glucosamine + UDP + H(+) [RHEA:17745]
  a beta-D-GlcNAc-(1->3)-beta-D-Gal-(1->4)-beta-D-Glc-(1<->1)-Cer(d18:1(4E)) + UDP-alpha-D-galactose = a neolactoside nLc4Cer(d18:1(4E)) + UDP + H(+) [RHEA:31499]
  an N-acetyl-beta-D-glucosaminyl derivative + UDP-alpha-D-galactose = a beta-D-galactosyl-(1->4)-N-acetyl-beta-D-glucosaminyl derivative + UDP + H(+) [RHEA:22932]
  a beta-D-glucosylceramide + UDP-alpha-D-galactose = a beta-D-galactosyl-(1->4)-beta-D-glucosyl-(1<->1)-ceramide + UDP + H(+) [RHEA:62552]
  a neolactoside IV(3)-beta-GlcNAc-nLc4Cer + UDP-alpha-D-galactose = a neolactoside nLc6Cer + UDP + H(+) [RHEA:62548]
Member: dolichyl-diphosphooligosaccharide--protein glycotransferase (EC 2.4.99.18). Genes: Celaphus_00010204 (A0A212C906)
  a di-trans,poly-cis-dolichyl diphosphooligosaccharide + L-asparaginyl-[protein] = N(4)-(oligosaccharide-(1->4)-N-acetyl-beta-D-glucosaminyl-(1->4)-N-acetyl-beta-D-glucosaminyl)-L-asparaginyl-[protein] + a di-trans,poly-cis-dolichyl diphosphate + H(+) [RHEA:22980]
Member: galactosylgalactosylxylosylprotein 3-beta-glucuronosyltransferase (EC 2.4.1.135). Genes: Celaphus_00013383 (A0A212DH79), Celaphus_00009448 (A0A212DHF6)
  3-O-(beta-D-galactosyl-(1->3)-beta-D-galactosyl-(1->4)-beta-D-xylosyl)-L-seryl-[protein] + UDP-alpha-D-glucuronate = 3-O-(beta-D-GlcA-(1->3)-beta-D-Gal-(1->3)-beta-D-Gal-(1->4)-beta-D-Xyl)-L-seryl-[protein] + UDP + H(+) [RHEA:24168]
Member: GDP-Man:Man3GlcNAc2-PP-dolichol alpha-1,2-mannosyltransferase (EC 2.4.1.131). Genes: Celaphus_00016555 (A0A212C3T5)
  an alpha-D-Man-(1->3)-[alpha-D-Man-(1->6)]-beta-D-Man-(1->4)-beta-D-GlcNAc-(1->4)-alpha-D-GlcNAc-diphospho-di-trans,poly-cis-dolichol + 2 GDP-alpha-D-mannose = an alpha-D-Man-(1->2)-alpha-D-Man-(1->2)-alpha-D-Man-(1->3)-[alpha-D-Man-(1->6)]-beta-D-Man-(1->4)-beta-D-GlcNAc-(1->4)-alpha-D-GlcNAc-diphospho-di-trans,poly-cis-dolichol + 2 GDP + 2 H(+) [RHEA:29523]
Member: dolichyl-P-Man:Man5GlcNAc2-PP-dolichol alpha-1,3-mannosyltransferase (EC 2.4.1.258). Genes: Celaphus_00012552 (A0A212CIM9)
  an alpha-D-Man-(1->2)-alpha-D-Man-(1->2)-alpha-D-Man-(1->3)-[alpha-D-Man-(1->6)]-beta-D-Man-(1->4)-beta-D-GlcNAc-(1->4)-alpha-D-GlcNAc-diphospho-di-trans,poly-cis-dolichol + a di-trans,poly-cis-dolichyl beta-D-mannosyl phosphate = an alpha-D-Man-(1->2)-alpha-D-Man-(1->2)-alpha-D-Man-(1->3)-[alpha-D-Man-(1->3)-alpha-D-Man-(1->6)]-beta-D-Man-(1->4)-beta-D-GlcNAc-(1->4)-alpha-D-GlcNAc-diphospho-di-trans,poly-cis-dolichol + a di-trans,poly-cis-dolichyl phosphate + H(+) [RHEA:29527]
Member: dolichyl-P-Man:Man7GlcNAc2-PP-dolichol alpha-1,6-mannosyltransferase (EC 2.4.1.260). Genes: Celaphus_00013639 (A0A212CCE1), Celaphus_00013643 (A0A212CDF1)
  an alpha-D-Man-(1->2)-alpha-D-Man-(1->2)-alpha-D-Man-(1->3)-[alpha-D-Man-(1->2)-alpha-D-Man-(1->3)-alpha-D-Man-(1->6)]-beta-D-Man-(1->4)-beta-D-GlcNAc-(1->4)-alpha-D-GlcNAc-diphospho-di-trans,poly-cis-dolichol + a di-trans,poly-cis-dolichyl beta-D-mannosyl phosphate = an alpha-D-Man-(1->2)-alpha-D-Man-(1->2)-alpha-D-Man-(1->3)-[alpha-D-Man-(1->2)-alpha-D-Man-(1->3)-[alpha-D-Man-(1->6)]-alpha-D-Man-(1->6)]-beta-D-Man-(1->4)-beta-D-GlcNAc-(1->4)-alpha-D-GlcNAc-diphospho-di-trans,poly-cis-dolichol + a di-trans,poly-cis-dolichyl phosphate + H(+) [RHEA:29535]
Member: dolichyl-P-Glc:Man9GlcNAc2-PP-dolichol alpha-1,3-glucosyltransferase (EC 2.4.1.267). Genes: Celaphus_00002467 (A0A212CF48)
  an alpha-D-Man-(1->2)-alpha-D-Man-(1->2)-alpha-D-Man-(1->3)-[alpha-D-Man-(1->2)-alpha-D-Man-(1->3)-[alpha-D-Man-(1->2)-alpha-D-Man-(1->6)]-alpha-D-Man-(1->6)]-beta-D-Man-(1->4)-beta-D-GlcNAc-(1->4)-alpha-D-GlcNAc-diphospho-di-trans,poly-cis-dolichol + a di-trans,poly-cis-dolichyl beta-D-glucosyl phosphate = an alpha-D-Glc-(1->3)-alpha-D-Man-(1->2)-alpha-D-Man-(1->2)-alpha-D-Man-(1->3)-[alpha-D-Man-(1->2)-alpha-D-Man-(1->3)-[alpha-D-Man-(1->2)-alpha-D-Man-(1->6)]-alpha-D-Man-(1->6)]-beta-D-Man-(1->4)-beta-D-GlcNAc-(1->4)-alpha-D-GlcNAc-diphospho-di-trans,poly-cis-dolichol + a di-trans,poly-cis-dolichyl phosphate + H(+) [RHEA:30635]
Member: glucosylceramide beta-1,4-galactosyltransferase (EC 2.4.1.274). Genes: Celaphus_00008075 (A0A212CB11)
  a beta-D-glucosyl-(1<->1')-N-acylsphing-4-enine + UDP-alpha-D-galactose = a beta-D-Gal-(1->4)-beta-D-Glc-(1<->1)-Cer(d18:1(4E)) + UDP + H(+) [RHEA:31495]
Member. Genes: Celaphus_00013235 (A0A212DFU0)
  3-O-[beta-D-Xyl-(1->4)-Rib-ol-P-Rib-ol-P-3-beta-D-GalNAc-(1->3)-beta-D-GlcNAc-(1->4)-(O-6-P-alpha-D-Man)]-Thr-[protein] + UDP-alpha-D-glucuronate = 3-O-[beta-D-GlcA-(1->3)-beta-D-Xyl-(1->4)-Rib-ol-P-Rib-ol-P-3-beta-D-GalNAc-(1->3)-beta-D-GlcNAc-(1->4)-(O-6-P-alpha-D-Man)]-Thr-[protein] + UDP + H(+) [RHEA:46860]
Member. Genes: Celaphus_00004694 (A0A212DC51)
  a ganglioside GM1 + GDP-beta-L-fucose = a ganglioside Fuc-GM1 + GDP + H(+) [RHEA:48292]
Member: type 1 galactoside alpha-(1,2)-fucosyltransferase (EC 2.4.1.69); type 2 galactoside alpha-(1,2)-fucosyltransferase (EC 2.4.1.344). Genes: Celaphus_00004699 (A0A212DE26)
  a ganglioside GM1 + GDP-beta-L-fucose = a ganglioside Fuc-GM1 + GDP + H(+) [RHEA:48292]
  a neolactoside nLc4Cer(d18:1(4E)) + GDP-beta-L-fucose = a neolactoside IV(2)-alpha-Fuc-nLc4Cer(d18:1(4E)) + GDP + H(+) [RHEA:48304]
  beta-D-galactosyl-(1->3)-N-acetyl-D-galactosamine + GDP-beta-L-fucose = alpha-L-fucosyl-(1->2)-beta-D-galactosyl-(1->3)-N-acetyl-D-galactosamine + GDP + H(+) [RHEA:62964]
  a ganglioside GA1 + GDP-beta-L-fucose = a ganglioside Fuc-GA1 + GDP + H(+) [RHEA:48320]
  a beta-D-Gal-(1->3)-beta-D-GlcNAc-(1->3)-beta-D-Gal-(1->4)-beta-D-Glc-(1<->1')-Cer(d18:1(4E)) + GDP-beta-L-fucose = alpha-L-fucosyl-(1->2)- beta-D-galactosyl-(1->3)-N-acetyl-beta-D-glucosaminyl-(1->3)-beta-D-galactosyl-(1->4)-beta-D-glucosyl-(1<->1')-N-acylsphing-4-enine + GDP + H(+) [RHEA:32175]
  a beta-D-galactosyl-(1->4)-N-acetyl-beta-D-glucosaminyl derivative + GDP-beta-L-fucose = an alpha-L-Fuc-(1->2)-beta-D-Gal-(1->4)-beta-D-GlcNAc derivative + GDP + H(+) [RHEA:50668]
Member: type 2 galactoside alpha-(1,2)-fucosyltransferase (EC 2.4.1.344); type 1 galactoside alpha-(1,2)-fucosyltransferase (EC 2.4.1.69). Genes: Celaphus_00004695 (A0A212DBQ8)
  a ganglioside GM1 + GDP-beta-L-fucose = a ganglioside Fuc-GM1 + GDP + H(+) [RHEA:48292]
  a beta-D-galactosyl-(1->4)-N-acetyl-beta-D-glucosaminyl derivative + GDP-beta-L-fucose = an alpha-L-Fuc-(1->2)-beta-D-Gal-(1->4)-beta-D-GlcNAc derivative + GDP + H(+) [RHEA:50668]
  a ganglioside GA1 + GDP-beta-L-fucose = a ganglioside Fuc-GA1 + GDP + H(+) [RHEA:48320]
  beta-D-galactosyl-(1->3)-N-acetyl-D-galactosamine + GDP-beta-L-fucose = alpha-L-fucosyl-(1->2)-beta-D-galactosyl-(1->3)-N-acetyl-D-galactosamine + GDP + H(+) [RHEA:62964]
  a neolactoside nLc4Cer(d18:1(4E)) + GDP-beta-L-fucose = a neolactoside IV(2)-alpha-Fuc-nLc4Cer(d18:1(4E)) + GDP + H(+) [RHEA:48304]
  a beta-D-Gal-(1->3)-beta-D-GlcNAc-(1->3)-beta-D-Gal-(1->4)-beta-D-Glc-(1<->1')-Cer(d18:1(4E)) + GDP-beta-L-fucose = alpha-L-fucosyl-(1->2)- beta-D-galactosyl-(1->3)-N-acetyl-beta-D-glucosaminyl-(1->3)-beta-D-galactosyl-(1->4)-beta-D-glucosyl-(1<->1')-N-acylsphing-4-enine + GDP + H(+) [RHEA:32175]
  a globoside GalGb4Cer (d18:1(4E)) + GDP-beta-L-fucose = a globoside Globo-H (d18:1(4E)) + GDP + H(+) [RHEA:42044]
  a ganglioside GM1 (d18:1(4E)) + GDP-beta-L-fucose = a ganglioside Fuc-GM1 (d18:1(4E)) + GDP + H(+) [RHEA:42040]
  Lc4Cer + GDP-beta-L-fucose = alpha-L-fucosyl-(1->2)-beta-D-galactosyl-(1->3)-N-acetyl-beta-D-glucosaminyl-(1->3)-beta-D-galactosyl-(1->4)-beta-D-glucosyl-(1<->1')-ceramide + GDP + H(+) [RHEA:48792]
  a ganglioside GD1b + GDP-beta-L-fucose = a ganglioside Fuc-GD1b + GDP + H(+) [RHEA:48324]
  a beta-D-galactosyl-(1->3)-N-acetyl-beta-D-glucosaminyl derivative + GDP-beta-L-fucose = an alpha-L-Fuc-(1->2)-beta-D-Gal-(1->3)-beta-D-GlcNAc derivative + GDP + H(+) [RHEA:50664]
  a lactoside III(4)-a-Fuc-Lc4Cer + GDP-beta-L-fucose = a lactoside IV(2),III(4)-a-[Fuc]2-Lc4Cer + GDP + H(+) [RHEA:62616]
  a neolactoside nLc4Cer + GDP-beta-L-fucose = a neolactoside IV(2)-alpha-Fuc-nLc4Cer + GDP + H(+) [RHEA:48800]
Member: polypeptide N-acetylgalactosaminyltransferase (EC 2.4.1.41). Genes: Celaphus_00012379 (A0A212CKW2)
  L-threonyl-[protein] + UDP-N-acetyl-alpha-D-galactosamine = a 3-O-[N-acetyl-alpha-D-galactosaminyl]-L-threonyl-[protein] + UDP + H(+) [RHEA:52424]
  L-seryl-[protein] + UDP-N-acetyl-alpha-D-galactosamine = a 3-O-[N-acetyl-alpha-D-galactosaminyl]-L-seryl-[protein] + UDP + H(+) [RHEA:23956]
Member: ditrans,polycis-polyprenyl diphosphate synthase [(2E,6E)-farnesyl diphosphate specific] (EC 2.5.1.87). Genes: Celaphus_00018815 (A0A212C638), Celaphus_00012024 (A0A212CL78)
  n isopentenyl diphosphate + (2E,6E)-farnesyl diphosphate = a di-trans,poly-cis-polyprenyl diphosphate + n diphosphate [RHEA:53008]
Member: dolichyl-phosphate-mannose--protein mannosyltransferase (EC 2.4.1.109). Genes: Celaphus_00005955 (A0A212CTL9), Celaphus_00005122 (A0A212CX44)
  a di-trans,poly-cis-dolichyl beta-D-mannosyl phosphate + L-threonyl-[protein] = 3-O-(alpha-D-mannosyl)-L-threonyl-[protein] + a di-trans,poly-cis-dolichyl phosphate + H(+) [RHEA:53396]
  a di-trans,poly-cis-dolichyl beta-D-mannosyl phosphate + L-seryl-[protein] = 3-O-(alpha-D-mannosyl)-L-seryl-[protein] + a di-trans,poly-cis-dolichyl phosphate + H(+) [RHEA:17377]
Member. Genes: Celaphus_00002591 (A0A212CFG4)
  3-O-(alpha-D-mannosyl)-L-threonyl-[protein] + UDP-N-acetyl-alpha-D-glucosamine = 3-O-(N-acetyl-beta-D-glucosaminyl-(1->2)-alpha-D-mannosyl)-L-threonyl-[protein] + UDP + H(+) [RHEA:54128]
Member. Genes: Celaphus_00005018 (A0A212CWK4)
  an N-acetyl-alpha-neuraminyl-(2->3)-beta-D-galactosyl-(1->4)-N-acetyl-beta-D-glucosaminyl derivative + GDP-beta-L-fucose = an alpha-Neu5Ac-(2->3)-beta-D-Gal-(1->4)-[alpha-L-Fuc-(1->3)]-beta-D-GlcNAc derivative + GDP + H(+) [RHEA:56076]
Member: EGF-domain serine glucosyltransferase (EC 2.4.1.376); EGF-domain serine xylosyltransferase (EC 2.4.2.63). Genes: Celaphus_00016817 (A0A212C4V6)
  L-seryl-[EGF-like domain protein] + UDP-alpha-D-glucose = 3-O-(beta-D-glucosyl)-L-seryl-[EGF-like domain protein] + UDP + H(+) [RHEA:58116]
  L-seryl-[EGF-like domain protein] + UDP-alpha-D-xylose = 3-O-(beta-D-xylosyl)-L-seryl-[EGF-like domain protein] + UDP + H(+) [RHEA:62016]
Member: peptide-O-fucosyltransferase (EC 2.4.1.221). Genes: Celaphus_00007865 (A0A212CAR8), Celaphus_00007866 (A0A212CB41), Celaphus_00008297 (A0A212CQE2)
  L-seryl-[protein] + GDP-beta-L-fucose = 3-O-(alpha-L-fucosyl)-L-seryl-[protein] + GDP + H(+) [RHEA:63644]
  L-threonyl-[protein] + GDP-beta-L-fucose = 3-O-(alpha-L-fucosyl)-L-threonyl-[protein] + GDP + H(+) [RHEA:70491]
Member: polyprenal reductase (EC 1.3.1.94); 3-oxo-5alpha-steroid 4-dehydrogenase (NADP(+)) (EC 1.3.1.22). Genes: Celaphus_00017495 (A0A212D628)
  a di-trans,poly-cis-dolichal + NADP(+) = a di-trans,poly-cis-polyprenal + NADPH + H(+) [RHEA:80727]
  17beta-hydroxy-5alpha-androstan-3-one + NADP(+) = testosterone + NADPH + H(+) [RHEA:50820]
  a 3-oxo-5alpha-steroid + NADP(+) = a 3-oxo-Delta(4)-steroid + NADPH + H(+) [RHEA:54384]
  androst-4-ene-3,17-dione + NADPH + H(+) = 5alpha-androstan-3,17-dione + NADP(+) [RHEA:50816]
Other members. Genes: Celaphus_00009855 (A0A212C0S2), Celaphus_00009823 (A0A212C0X3), Celaphus_00019286 (A0A212C312), Celaphus_00018176 (A0A212C5I7), Celaphus_00017610 (A0A212C6C9), Celaphus_00010684 (A0A212C9D9), Celaphus_00007962 (A0A212CBC5), Celaphus_00013892 (A0A212CC86), Celaphus_00016230 (A0A212CEA2), Celaphus_00002634 (A0A212CG06), Celaphus_00001937 (A0A212CH07), Celaphus_00012738 (A0A212CI01), Celaphus_00017196 (A0A212CMQ4), Celaphus_00008184 (A0A212CPT0), Celaphus_00006389 (A0A212CV73), Celaphus_00006465 (A0A212CV82), Celaphus_00005195 (A0A212CWE9), Celaphus_00014726 (A0A212D452), Celaphus_00004805 (A0A212DDH9), Celaphus_00011359 (A0A212DEM3), Celaphus_00011478 (A0A212DF60), Celaphus_00013506 (A0A212DFU2), Celaphus_00013571 (A0A212DGG3), Celaphus_00008901 (A0A212DIE2), Celaphus_00008900 (A0A212DIT3)

Pathway: protein glycosylation (protein modification) in Cervus elaphus hippelaphus.
